EMBL GEMs Pleomorphomonas oryzae DSM 16300: Amino acids and related molecules
Organism: Pleomorphomonas oryzae DSM 16300
15 reactions and 11 genes.
The model file names no subsystems; reactions are grouped by the subsystem or pathway that their identifiers have in BiGG, VMH, KEGG or MetaCyc, so a group may be only a fragment of its pathway.

1. Acetylornithine deacetylase (ACODA_1), EC 3.5.1.14, 3.5.1.16
   N2-Acetyl-L-ornithine + H2O → Acetate + L Ornithine  (cytosol)

2. N6 acetyl LL 2 6 diaminoheptanedioate amidohydrolase (ADPDA)
   H2O + N6 Acetyl LL 2 6 diaminopimelate ⇌ LL-2,6-Diaminoheptanedioate + Acetate  (cytosol)

3. Ornithine carbamoyltransferase (OCBT_1), EC 2.1.3.3
   Carbamoyl phosphate + L Ornithine ⇌ L-Citrulline + H+ + Phosphate  (cytosol)
   Genes: WP_026791566.1

4. Tetrahydrodipicolinate acetyltransferase (APATi), EC 2.3.1.-, 2.3.1.89
   Acetyl-CoA + H2O + 2,3,4,5-Tetrahydrodipicolinate → CoA + N Acetyl L 2 amino 6 oxopimelate  (cytosol)
   Genes: WP_026791661.1

5. Acetyl L L diaminopimelate aminotransferase (APTA1i)
   L-Glutamate + N Acetyl L 2 amino 6 oxopimelate → 2-Oxoglutarate + N6 Acetyl LL 2 6 diaminopimelate  (cytosol)
   Genes: WP_026790082.1

6. Arginase (ARGN_1), EC 3.5.3.1
   L-Arginine + H2O → Urea + L Ornithine  (cytosol)
   Genes: WP_026790829.1

7. Dihydroxy acid dehydratase  2 3 dihydroxy 3 methylpentanoate (DHAD3)
   (R)-2,3-Dihydroxy-3-methylpentanoate → H2O + R 2 Oxo 3 methylpentanoate  (cytosol)
   Genes: WP_026789724.1

8. Isoleucine dehydrogenase (ILEDHr), EC 1.4.1.20, 1.4.1.9
   H2O + L-Isoleucine + NAD+ ⇌ H+ + NADH + Ammonium + R 2 Oxo 3 methylpentanoate  (cytosol)

9. Formimidoylglutamase (FGLU_1), EC 3.5.3.8
   H2O + N-Formimidoyl-L-glutamate → L-Glutamate + Formamide  (cytosol)

10. Histidinol phosphate transaminase (HSTPTr), EC 2.6.1.9
   L-Glutamate + 3-(Imidazol-4-yl)-2-oxopropyl phosphate → 2-Oxoglutarate + H+ + L-Histidinol phosphate  (cytosol)
   Genes: WP_026790735.1 or WP_026792916.1

11. 3 hydroxyisobutyrate dehydrogenase (HIBD)
   NAD+ + 3-Hydroxy-2-methylpropanoate → H+ + NADH + 2R 2 Methyl 3 oxopropanoate  (cytosol)

12. Imidazoleglycerol phosphate dehydratase (IGPDH_1), EC 4.2.1.19
   D-erythro-1-(Imidazol-4-yl)glycerol 3-phosphate + H+ → H2O + 3-(Imidazol-4-yl)-2-oxopropyl phosphate  (cytosol)
   Genes: WP_026792914.1

13. Methylmalonate semialdehyde dehydrogenase  acylating (MMSDHir)
   CoA + NAD+ + S Methylmalonate semialdehyde → CO2 + NADH + Propanoyl-CoA  (cytosol)
   Genes: WP_026789629.1

14. Phosphoribosyl AMP cyclohydrolase (PRAMPC_1), EC 3.5.4.19
   H+ + H2O + 1-(5-Phosphoribosyl)-AMP → 1-(5-Phosphoribosyl)-5-[(5-phosphoribosylamino)methylideneamino]imidazole-4-carboxamide  (cytosol)
   Genes: WP_026791355.1

15. Tryptophanase  L cysteine (TRPAS1), EC 4.4.1.1, 4.4.1.28, 4.4.1.8
   L-Cysteine + H2O → H+ + Hydrogen sulfide + Ammonium + Pyruvate  (cytosol)
   Genes: WP_026790512.1

Genes: WP_026791661.1, WP_026790082.1, WP_026790829.1, WP_026789724.1, WP_026790735.1, WP_026792916.1, WP_026792914.1, WP_026789629.1, WP_026791566.1, WP_026791355.1, WP_026790512.1